Ribose-5-phosphate isomerase (Ribose-5-phosphate isomerase, isoform B, Rpi, UniProt Q8MLS2)

Organism: Drosophila melanogaster
EC: 5.3.1.6

Reactions catalysed
D-Ribulose 5-phosphate <=> D-Ribose 5-phosphate